Organism: Richelia intracellularis HH01. Proteins placed by automatic annotation (unreviewed entries).

Sub-pathway: S-methyl-5-thio-alpha-D-ribose 1-phosphate from S-methyl-5'-thioadenosine (phosphorylase route)
Step 1 of 1: S-methyl-5'-thioadenosine phosphorylase (EC 2.4.2.28). Genes: mtnP (RINTHH_14110, M1X5R6)
  S-methyl-5'-thioadenosine + phosphate = 5-(methylsulfanyl)-alpha-D-ribose 1-phosphate + adenine [RHEA:11852]

Sub-pathway: L-methionine from S-methyl-5-thio-alpha-D-ribose 1-phosphate
Step 1 of 6: S-methyl-5-thioribose-1-phosphate isomerase (EC 5.3.1.23). Genes: mtnA (RINTHH_17000, M1X329)
  5-(methylsulfanyl)-alpha-D-ribose 1-phosphate = 5-(methylsulfanyl)-D-ribulose 1-phosphate [RHEA:19989]

Pathway: L-methionine biosynthesis via salvage pathway (amino-acid biosynthesis) in Richelia intracellularis HH01.
